Cell cycle organisation > DNA replication > endoreduplication > somatic DNA topoisomerase VI complex
Cardamine hirsuta, MapMan bin assignment (PLAZA 5.0)

Identifier: 13.2.6.1
Parent bin: Cell cycle organisation > DNA replication > endoreduplication
Child terms with annotated genes: Cell cycle organisation > DNA replication > endoreduplication > somatic DNA topoisomerase VI complex > subunit TOP6A (1); Cell cycle organisation > DNA replication > endoreduplication > somatic DNA topoisomerase VI complex > subunit TOP6B (1)

Cell cycle organisation > DNA replication > endoreduplication > somatic DNA topoisomerase VI complex > subunit TOP6A (1):
- CARHR210510

Cell cycle organisation > DNA replication > endoreduplication > somatic DNA topoisomerase VI complex > subunit TOP6B (1):
CARHR096610
